Gluconeogenesis in [Bacillus] selenitireducens MLS10

Class: Carbohydrate biosynthesis. Proteins placed by automatic annotation (unreviewed entries).

Member: fructose-bisphosphatase (EC 3.1.3.11). Genes: fbp (Bsel_2951, D6XZT6)
  beta-D-fructose 1,6-bisphosphate + H2O = beta-D-fructose 6-phosphate + phosphate [RHEA:11064]
Member: glucose-6-phosphate isomerase (EC 5.3.1.9). Genes: pgi (Bsel_1199, D6XSC6)
  alpha-D-glucose 6-phosphate = beta-D-fructose 6-phosphate [RHEA:11816]
Member: triose-phosphate isomerase (EC 5.3.1.1). Genes: tpiA (Bsel_1115, D6Y129)
  D-glyceraldehyde 3-phosphate = dihydroxyacetone phosphate [RHEA:18585]
Member: L-serine ammonia-lyase (EC 4.3.1.17). Genes: Bsel_1704 (D6XTS6)
  L-serine = pyruvate + NH4(+) [RHEA:19169]
